# Streptomycin biosynthesis - Bartonella alsatica
KEGG pathway bals00521
Organism: Bartonella alsatica (Prokaryotes > Bacteria > Alphaproteobacteria > Bartonella)
Projected from a reference pathway through KEGG orthologs, so not all of it need apply to this organism.
Class: Metabolism > Biosynthesis of other secondary metabolites

[Reactions]
* D-Glucose 1-phosphate <=> D-Glucose 6-phosphate (R08639, EC 5.4.2.2). Catalysed by phosphoglucomutase: HWV54_02665.
* 1D-myo-Inositol 3-phosphate => myo-Inositol. 1D-myo-Inositol 3-phosphate + H2O <=> myo-Inositol + Orthophosphate (R01187, EC 3.1.3.25). Catalysed by myo-inositol-1(or 4)-monophosphatase: HWV54_03180, HWV54_05215.
